beta-Alanine metabolism - Leptolinea sp. HRD-7
KEGG pathway lek00410
Organism: Leptolinea sp. HRD-7 (Prokaryotes > Bacteria > Chloroflexota > Leptolinea)
Projected from a reference pathway through KEGG orthologs, so not all of it need apply to this organism.
Class: Metabolism > Metabolism of other amino acids

Reactions
* beta-Alanine => Pantothenate. ATP + (R)-Pantoate + beta-Alanine <=> AMP + Diphosphate + Pantothenate (R02473, EC 6.3.2.1). Catalysed by pantoate--beta-alanine ligase: panC (hrd7_32900).
* 5,6-Dihydrouracil <=> 3-Ureidopropionate. 5,6-Dihydrouracil + H2O <=> 3-Ureidopropionate (R02269, EC 3.5.2.2). Catalysed by dihydropyrimidinase: hyuA (hrd7_26040).
* 3-Aminopropanal => beta-Alanine. 3-Aminopropanal + NAD+ + H2O <=> beta-Alanine + NADH + H+ (R00904, EC 1.2.1.3). Catalysed by aldehyde dehydrogenase (NAD+): aldH (hrd7_12450).
* 4-Aminobutyraldehyde => 4-Aminobutanoate. 4-Aminobutyraldehyde + NAD+ + H2O <=> 4-Aminobutanoate + NADH + H+ (R02549, EC 1.2.1.3). Catalysed by aldehyde dehydrogenase (NAD+): aldH.
